Threonine biosynthesis from homoserine

Organism: Citrus sinensis
Source: Plant Reactome R-CSI-1119262; GO: L-threonine biosynthetic process (GO:0009088)

Inferred computationally, by protein orthology, from the curated rice pathway; names of forms and residue numbers follow that pathway's proteins.

Parent pathway: Amino acid biosynthesis

Steps in order:

1. homoserine kinase
Equation: homoserine + ATP -> O-phospho-L-homoserine + ADP
Takes place in: plastid stroma
Catalyst: orange1.1g017756m [cytosol], homoserine kinase activity (EC 2.7.1.39)
Where:
  homoserine = L-homoserine
Follows, from another pathway: homoserine dehydrogenase (in Homoserine biosynthesis)
Followed by: step 2

2. threonine synthase
Equation: O-phospho-L-homoserine + H2O -> Pi + L-Thr
Takes place in: cytosol
Catalyst: Homologues of threonine synthase (LOC_OS01G49890.1), threonine synthase activity (EC 4.2.3.1)
Where:
  L-Thr = L-threonine zwitterion
  Homologues of threonine synthase (LOC_OS01G49890.1) = any of orange1.1g009957m, orange1.1g009781m

Participating genes (3): orange1.1g009781m, orange1.1g009957m, orange1.1g017756m